IMP biosynthesis via de novo pathway in Natronobacterium texcoconense

Class: Purine metabolism. Proteins placed by automatic annotation (unreviewed entries).

Sub-pathway: 5-amino-1-(5-phospho-D-ribosyl)imidazole from N(2)-formyl-N(1)-(5-phospho-D-ribosyl)glycinamide
Step 1 of 2: phosphoribosylformylglycinamidine synthase (EC 6.3.5.3). Genes: purS (SAMN04489842_0332, A0A1H0ZKZ1), purL (SAMN04489842_4079, A0A1H1J422)
  N(2)-formyl-N(1)-(5-phospho-beta-D-ribosyl)glycinamide + L-glutamine + ATP + H2O = 2-formamido-N(1)-(5-O-phospho-beta-D-ribosyl)acetamidine + L-glutamate + ADP + phosphate + H(+) [RHEA:17129]
Step 1 of 2: phosphoribosylformylglycinamidine synthase (EC 6.3.5.3); glutaminase (EC 3.5.1.2). Genes: purQ (SAMN04489842_0333, A0A1H0ZKU0)
  N(2)-formyl-N(1)-(5-phospho-beta-D-ribosyl)glycinamide + L-glutamine + ATP + H2O = 2-formamido-N(1)-(5-O-phospho-beta-D-ribosyl)acetamidine + L-glutamate + ADP + phosphate + H(+) [RHEA:17129]
  L-glutamine + H2O = L-glutamate + NH4(+) [RHEA:15889]
Step 2 of 2: phosphoribosylformylglycinamidine cyclo-ligase (EC 6.3.3.1). Genes: purM (SAMN04489842_1662, A0A1H1EQT6)
  2-formamido-N(1)-(5-O-phospho-beta-D-ribosyl)acetamidine + ATP = 5-amino-1-(5-phospho-beta-D-ribosyl)imidazole + ADP + phosphate + H(+) [RHEA:23032]

Sub-pathway: 5-amino-1-(5-phospho-D-ribosyl)imidazole-4-carboxylate from 5-amino-1-(5-phospho-D-ribosyl)imidazole (N5-CAIR route)
Step 1 of 2: 5-(carboxyamino)imidazole ribonucleotide synthase (EC 6.3.4.18). Genes: purK (SAMN04489842_0536, A0A1H1A2C0)
  5-amino-1-(5-phospho-beta-D-ribosyl)imidazole + hydrogencarbonate + ATP = 5-carboxyamino-1-(5-phospho-D-ribosyl)imidazole + ADP + phosphate + 2 H(+) [RHEA:19317]
Step 2 of 2: 5-(carboxyamino)imidazole ribonucleotide mutase (EC 5.4.99.18). Genes: purE (SAMN04489842_0538, A0A1H1A2L8)
  5-carboxyamino-1-(5-phospho-D-ribosyl)imidazole + H(+) = 5-amino-1-(5-phospho-D-ribosyl)imidazole-4-carboxylate [RHEA:13193]

Sub-pathway: 5-amino-1-(5-phospho-D-ribosyl)imidazole-4-carboxamide from 5-amino-1-(5-phospho-D-ribosyl)imidazole-4-carboxylate
Step 1 of 2: phosphoribosylaminoimidazolesuccinocarboxamide synthase (EC 6.3.2.6). Genes: purC (SAMN04489842_0319, A0A1H0ZJN5)
  5-amino-1-(5-phospho-D-ribosyl)imidazole-4-carboxylate + L-aspartate + ATP = (2S)-2-[5-amino-1-(5-phospho-beta-D-ribosyl)imidazole-4-carboxamido]succinate + ADP + phosphate + 2 H(+) [RHEA:22628]
Step 2 of 2: adenylosuccinate lyase (EC 4.3.2.2). Genes: SAMN04489842_0430 (A0A1H0ZTX2)
  N(6)-(1,2-dicarboxyethyl)-AMP = fumarate + AMP [RHEA:16853]
  (2S)-2-[5-amino-1-(5-phospho-beta-D-ribosyl)imidazole-4-carboxamido]succinate = 5-amino-1-(5-phospho-beta-D-ribosyl)imidazole-4-carboxamide + fumarate [RHEA:23920]

Sub-pathway: IMP from 5-formamido-1-(5-phospho-D-ribosyl)imidazole-4-carboxamide
Step 1 of 1: IMP cyclohydrolase (EC 3.5.4.10). Genes: purO (SAMN04489842_3227, A0A1H1I192)
  IMP + H2O = 5-formamido-1-(5-phospho-D-ribosyl)imidazole-4-carboxamide [RHEA:18445]

Sub-pathway: N(1)-(5-phospho-D-ribosyl)glycinamide from 5-phospho-alpha-D-ribose 1-diphosphate
Step 1 of 2: amidophosphoribosyltransferase (EC 2.4.2.14). Genes: purF (SAMN04489842_2783, A0A1H1H4C1)
  5-phospho-beta-D-ribosylamine + L-glutamate + diphosphate = 5-phospho-alpha-D-ribose 1-diphosphate + L-glutamine + H2O [RHEA:14905]
Step 2 of 2: phosphoribosylamine--glycine ligase (EC 6.3.4.13). Genes: purD (SAMN04489842_1735, A0A1H1EXG4)
  5-phospho-beta-D-ribosylamine + glycine + ATP = N(1)-(5-phospho-beta-D-ribosyl)glycinamide + ADP + phosphate + H(+) [RHEA:17453]
